Galactose metabolism - Shewanella oneidensis
KEGG pathway son00052
Organism: Shewanella oneidensis (Prokaryotes > Bacteria > other Gammaproteobacteria > Shewanella)
Derived from the reference map by orthology, which does not show that the pathway is active here.
Class: Metabolism > Carbohydrate metabolism

Galactose degradation, Leloir pathway, galactose => alpha-D-glucose-1P (module M00632, partly present):
Step 1: D-Galactose <=> alpha-D-Galactose (R10619, EC 5.1.3.3). Catalysed by aldose 1-epimerase: galM (SO_0693).
Step 2: alpha-D-Galactose => alpha-D-Galactose 1-phosphate. ATP + alpha-D-Galactose <=> ADP + alpha-D-Galactose 1-phosphate (R01092, EC 2.7.1.6). Catalysed by galactokinase: galK (SO_0694).
Step 3: alpha-D-Galactose 1-phosphate + UDP-glucose <=> UDP-alpha-D-galactose + D-Glucose 1-phosphate. Reaction R00955. No gene is listed for this step.
Step 4: UDP-alpha-D-galactose <=> UDP-glucose. UDP-glucose <=> UDP-alpha-D-galactose (R00291, EC 5.1.3.2). Catalysed by UDP-glucose 4-epimerase: galE (SO_1664).

Further reactions:
* Sucrose => D-Glucose + D-Fructose. Sucrose + H2O <=> D-Fructose + D-Glucose (R00801, EC 3.2.1.20). Catalysed by alpha-glucosidase: algA (SO_2213), susB (SO_2450).
* D-Glucose 1-phosphate <=> UDP-glucose. UTP + D-Glucose 1-phosphate <=> Diphosphate + UDP-glucose (R00289, EC 2.7.7.9). Catalysed by UTP--glucose-1-phosphate uridylyltransferase: galU (SO_1665).
* D-Glucose 1-phosphate <=> alpha-D-Glucose 6-phosphate (R00959, EC 5.4.2.2). Catalysed by phosphoglucomutase: pgm (SO_2336).
